Predicted complex AIG1-VEZT-VIPR2
Organism: Homo sapiens
Complex Portal accession: CPX-18681

Components:
VIPR2 (Vasoactive intestinal polypeptide receptor 2, UniProt P41587)
VEZT (Vezatin, UniProt Q9HBM0)
AIG1 (Androgen-induced gene 1 protein, UniProt Q9NVV5)

hu.MAP: huMAP3_07312.1
Evidence: machine learning method evidence used in automatic assertion (ECO:0008004)